Iron uptake and transport in root vascular system

Organism: Rosa chinensis
Source: Plant Reactome R-RCH-9025727; GO: iron ion transport (GO:0006826)

Inferred computationally, by protein orthology, from the curated rice pathway; names of forms and residue numbers follow that pathway's proteins.

Part of: Response to iron deficiency

Steps (the source gives no order; links and order are inferred where one step's product is used by another), forming a cycle whose starting point here is arbitrary:

Step 1. Fe(III)-DMA influx through YSL15 membrane transporter
Fe(III)-DMA [extracellular region] → Fe(III)-DMA [cytosol]
Where:
  Fe(III)-DMA = complex of 2'-deoxymugineic acid, Fe3+
Next: step 2

Step 2. Export of Fe(III)-DMA from xylem cell to extracellular space
Fe(III)-DMA [cytosol] → Fe(III)-DMA [extracellular region]
Next: step 1, step 3, step 4

Step 3. Fe(III)-DMA influx through YSL16 membrane transporter
Fe(III)-DMA [extracellular region] → Fe(III)-DMA [cytosol]
Catalysed by: Homologues of YSL15 [plasma membrane], iron chelate transmembrane transporter activity
Where:
  Homologues of YSL15 = any of LOC112176707, LOC112184253
Next: step 2

Step 4. Import of Fe(III)-DMA from extracellular space to phloem cell
Fe(III)-DMA [extracellular region] → Fe(III)-DMA [cytosol]
Next: step 2

Step 5. Export of Fe(II)-NA from xylem cell to extracellular space
Fe(II)-NA [cytosol] → Fe(II)-NA [extracellular region]
Where:
  Fe(II)-NA = complex of nicotianamine, Fe2+
  nicotianamine = (S,S,S)-nicotianamine
Next: step 6

Step 6. Import of Fe(II)-NA from extracelluar space to phloem cell
Fe(II)-NA [extracellular region] → Fe(II)-NA [cytosol]
Catalysed by: Homologues of YSL15 [plasma membrane], iron-nicotianamine transmembrane transporter activity
Next: step 5

Step 7. DMA efflux mediated by TOM1
2'-deoxymugineic acid [cytosol] → 2'-deoxymugineic acid [extracellular region]
Catalysed by: LOC112186064 [plasma membrane], transmembrane transporter activity

Step 8. Fe(II) influx through IRT1 membrane transporter
Fe2+ [extracellular region] → Fe2+ [cytosol]

Step 9. Fe(II) influx through IRT2 membrane transporter
Fe2+ [extracellular region] → Fe2+ [cytosol]
Catalysed by: LOC112195846 [plasma membrane], zinc ion transmembrane transporter activity

Step 10. Fe(II) influx through NRAMP1 membrane transporter
Fe2+ [extracellular region] → Fe2+ [cytosol]
Catalysed by: LOC112173059 [plasma membrane], iron ion transmembrane transporter activity

Step 11. Export of Fe(II) from xylem cell to extracellular space
Fe2+ [cytosol] → Fe2+ [extracellular region]

Step 12. Import of Fe(II) from extracellular space to phloem cell
Fe2+ [extracellular region] → Fe2+ [cytosol]
Catalysed by: LOC112195846 [plasma membrane], zinc ion transmembrane transporter activity

Step 13. DMA efflux mediated by TOM2
2'-deoxymugineic acid [cytosol] → 2'-deoxymugineic acid [extracellular region]
Catalysed by: LOC112186064 [plasma membrane], transmembrane transporter activity

Members (5): LOC112173059, LOC112176707, LOC112184253, LOC112186064, LOC112195846